# Citrate cycle (TCA cycle) - Roseateles amylovorans
KEGG pathway roi00020
Organism: Roseateles amylovorans (Prokaryotes > Bacteria > Betaproteobacteria > Roseateles)
The steps and any description are KEGG's general ones. This genome's genes are matched to them by orthology.
Class: Metabolism > Carbohydrate metabolism

The citrate cycle (TCA cycle, Krebs cycle) is an important aerobic pathway for the final steps of the oxidation of carbohydrates and fatty acids. The cycle starts with acetyl-CoA, the activated form of acetate, derived from glycolysis and pyruvate oxidation for carbohydrates and from beta oxidation of fatty acids. The two-carbon acetyl group in acetyl-CoA is transferred to the four-carbon compound of oxaloacetate to form the six-carbon compound of citrate. In a series of reactions two carbons in citrate are oxidized to CO2 and the reaction pathway supplies NADH for use in the oxidative phosphorylation and other metabolic processes. The pathway also supplies important precursor metabolites including 2-oxoglutarate. At the end of the cycle the remaining four-carbon part is transformed back to oxaloacetate. According to the genome sequence data, many organisms seem to lack genes for the full cycle, but contain genes for specific segments.

Citrate cycle (TCA cycle, Krebs cycle) (module M00009, complete in this genome):
(1) Acetyl-CoA + Oxaloacetate <=> Citrate. Citrate + CoA <=> Acetyl-CoA + H2O + Oxaloacetate (R00351, EC 2.3.3.1). Catalysed by citrate synthase: gltA (N4261_10110), N4261_15870.
(2) Citrate <=> Isocitrate. Citrate <=> cis-Aconitate + H2O (R01325, EC 4.2.1.3). Catalysed by aconitate hydratase 2 / 2-methylisocitrate dehydratase: acnB (N4261_10040); aconitate hydratase A / 2-methylisocitrate dehydratase: acnA (N4261_16835). Then: Isocitrate <=> cis-Aconitate + H2O (R01900, EC 4.2.1.3). Catalysed by aconitate hydratase 2 / 2-methylisocitrate dehydratase: acnB; aconitate hydratase A / 2-methylisocitrate dehydratase: acnA. Alternatively: Citrate <=> Isocitrate (R01324, EC 4.2.1.3). Catalysed by aconitate hydratase 2 / 2-methylisocitrate dehydratase: acnB; aconitate hydratase A / 2-methylisocitrate dehydratase: acnA.
(3) Isocitrate => 2-Oxoglutarate. Isocitrate + NADP+ <=> Oxalosuccinate + NADPH + H+ (R01899, EC 1.1.1.42). Catalysed by isocitrate dehydrogenase: icd (N4261_09320). Then: Oxalosuccinate <=> 2-Oxoglutarate + CO2 (R00268, EC 1.1.1.42). Catalysed by isocitrate dehydrogenase: icd. Alternatively: Isocitrate + NADP+ <=> 2-Oxoglutarate + CO2 + NADPH + H+ (R00267, EC 1.1.1.42). Catalysed by isocitrate dehydrogenase: icd.
(4) 2-Oxoglutarate + Enzyme N6-(lipoyl)lysine => [Dihydrolipoyllysine-residue succinyltransferase] S-succinyldihydrolipoyllysine. 2-Oxoglutarate + Thiamin diphosphate <=> 3-Carboxy-1-hydroxypropyl-ThPP + CO2 (R00621, EC 1.2.4.2). Catalysed by 2-oxoglutarate dehydrogenase E1 component: N4261_18950, N4261_18985. Then: 3-Carboxy-1-hydroxypropyl-ThPP + Enzyme N6-(lipoyl)lysine <=> [Dihydrolipoyllysine-residue succinyltransferase] S-succinyldihydrolipoyllysine + Thiamin diphosphate (R03316, EC 1.2.4.2). Catalysed by 2-oxoglutarate dehydrogenase E1 component: N4261_18950, N4261_18985. Alternatively: 2-Oxoglutarate + Enzyme N6-(lipoyl)lysine <=> [Dihydrolipoyllysine-residue succinyltransferase] S-succinyldihydrolipoyllysine + CO2 (R01700, EC 1.2.4.2). Catalysed by 2-oxoglutarate dehydrogenase E1 component: N4261_18950, N4261_18985.
(5) [Dihydrolipoyllysine-residue succinyltransferase] S-succinyldihydrolipoyllysine <=> Succinyl-CoA + Enzyme N6-(dihydrolipoyl)lysine. Succinyl-CoA + Enzyme N6-(dihydrolipoyl)lysine <=> CoA + [Dihydrolipoyllysine-residue succinyltransferase] S-succinyldihydrolipoyllysine (R02570, EC 2.3.1.61). Catalysed by 2-oxoglutarate dehydrogenase E2 component (dihydrolipoamide succinyltransferase): odhB (N4261_18945).
(6) Enzyme N6-(dihydrolipoyl)lysine <=> Enzyme N6-(lipoyl)lysine. Enzyme N6-(dihydrolipoyl)lysine + NAD+ <=> Enzyme N6-(lipoyl)lysine + NADH + H+ (R07618, EC 1.8.1.4). Catalysed by dihydrolipoyl dehydrogenase: lpdA (N4261_18940), lpdA (N4261_19960).
(7) Succinyl-CoA <=> Succinate. ATP + Succinate + CoA <=> ADP + Orthophosphate + Succinyl-CoA (R00405, EC 6.2.1.5). Catalysed by succinyl-CoA synthetase alpha subunit: sucD (N4261_25130); succinyl-CoA synthetase beta subunit: sucC (N4261_25135).
(8) Succinate <=> Fumarate. Quinone + Succinate <=> Hydroquinone + Fumarate (R02164, EC 1.3.5.1). Catalysed by succinate dehydrogenase flavoprotein subunit: sdhA (N4261_10095); succinate dehydrogenase iron-sulfur subunit: N4261_10100; succinate dehydrogenase cytochrome b subunit: sdhC (N4261_10085); succinate dehydrogenase membrane anchor subunit: sdhD (N4261_10090).
(9) Fumarate <=> (S)-Malate. (S)-Malate <=> Fumarate + H2O (R01082, EC 4.2.1.2). Catalysed by fumarate hydratase, class I: N4261_09650; fumarate hydratase, class II: N4261_04865.
(10) (S)-Malate <=> Oxaloacetate. (S)-Malate + NAD+ <=> Oxaloacetate + NADH + H+ (R00342, EC 1.1.1.37). Catalysed by malate dehydrogenase: N4261_10075.

Pyruvate oxidation, pyruvate => acetyl-CoA (module M00307, complete in this genome):
(1) Pyruvate + Thiamin diphosphate => 2-(alpha-Hydroxyethyl)thiamine diphosphate. Pyruvate + Thiamin diphosphate <=> 2-(alpha-Hydroxyethyl)thiamine diphosphate + CO2 (R00014, EC 1.2.4.1). Catalysed by pyruvate dehydrogenase E1 component: aceE (N4261_19970).
(2) 2-(alpha-Hydroxyethyl)thiamine diphosphate + Enzyme N6-(lipoyl)lysine <=> [Dihydrolipoyllysine-residue acetyltransferase] S-acetyldihydrolipoyllysine + Thiamin diphosphate (R03270, EC 1.2.4.1). Catalysed by pyruvate dehydrogenase E1 component: aceE.
(3) [Dihydrolipoyllysine-residue acetyltransferase] S-acetyldihydrolipoyllysine <=> Acetyl-CoA + Enzyme N6-(dihydrolipoyl)lysine. Acetyl-CoA + Enzyme N6-(dihydrolipoyl)lysine <=> CoA + [Dihydrolipoyllysine-residue acetyltransferase] S-acetyldihydrolipoyllysine (R02569, EC 2.3.1.12). Catalysed by pyruvate dehydrogenase E2 component (dihydrolipoyllysine-residue acetyltransferase): aceF (N4261_19965).
- Alternative to steps 1-3: Pyruvate => Acetyl-CoA. Pyruvate + CoA + NAD+ <=> Acetyl-CoA + CO2 + NADH + H+ (R00209, EC 1.2.1.104). Catalysed by pyruvate dehydrogenase E1 component: aceE; dihydrolipoyl dehydrogenase: lpdA; pyruvate dehydrogenase E2 component (dihydrolipoyllysine-residue acetyltransferase): aceF.
(4) Enzyme N6-(dihydrolipoyl)lysine <=> Enzyme N6-(lipoyl)lysine. Reaction R07618 (lpdA), as in step 6 of module M00009.

Further reactions:
- Oxaloacetate => Phosphoenolpyruvate. GTP + Oxaloacetate <=> GDP + Phosphoenolpyruvate + CO2 (R00431, EC 4.1.1.32). Catalysed by phosphoenolpyruvate carboxykinase (GTP): N4261_01285.
- Oxaloacetate => Phosphoenolpyruvate. ITP + Oxaloacetate <=> IDP + Phosphoenolpyruvate + CO2 (R00726, EC 4.1.1.32). Catalysed by phosphoenolpyruvate carboxykinase (GTP): N4261_01285.

Compounds on the reference map, across all species:
Pyruvate; Acetyl-CoA; 2-Oxoglutarate; Oxaloacetate; Succinate; Thiamin diphosphate; Phosphoenolpyruvate; Succinyl-CoA; Fumarate; (S)-Malate; Citrate; Isocitrate; cis-Aconitate; 2-(alpha-Hydroxyethyl)thiamine diphosphate; Oxalosuccinate; 3-Carboxy-1-hydroxypropyl-ThPP; Enzyme N6-(lipoyl)lysine; Enzyme N6-(dihydrolipoyl)lysine; [Dihydrolipoyllysine-residue succinyltransferase] S-succinyldihydrolipoyllysine; [Dihydrolipoyllysine-residue acetyltransferase] S-acetyldihydrolipoyllysine

Modules complete in this genome:
- Citrate cycle, first carbon oxidation, oxaloacetate => 2-oxoglutarate (M00010)
- Citrate cycle, second carbon oxidation, 2-oxoglutarate => oxaloacetate (M00011)
- Gluconeogenesis, oxaloacetate => fructose-6P (M00003)
- Citrate cycle (TCA cycle, Krebs cycle) (M00009)
- Pyruvate oxidation, pyruvate => acetyl-CoA (M00307)

Related pathways:
- Glycolysis / Gluconeogenesis; Ascorbate and aldarate metabolism; Fatty acid biosynthesis; Fatty acid degradation; Oxidative phosphorylation; Arginine biosynthesis; Alanine, aspartate and glutamate metabolism; Valine, leucine and isoleucine degradation; Tyrosine metabolism; D-Amino acid metabolism; Glyoxylate and dicarboxylate metabolism
